Organism: Phreatobacter cathodiphilus. Proteins placed by automatic annotation (unreviewed entries).

Sub-pathway: FAD from FMN
Step 1 of 1: FAD synthase (EC 2.7.7.2); riboflavin kinase (EC 2.7.1.26). Genes: C6569_00215 (A0A2S0N6R0)
  FMN + ATP + H(+) = FAD + diphosphate [RHEA:17237]
  riboflavin + ATP = FMN + ADP + H(+) [RHEA:14357]

Pathway: FAD biosynthesis (cofactor biosynthesis) in Phreatobacter cathodiphilus.
